# Actg1
Organism: Rattus norvegicus (translated from human by orthology)
Identifier: P63259
Protein name: Actin, cytoplasmic 2

Regulation collected from pathway and interaction resources:
Gsn activates Actg1 [HPRD, SPIKE; PMID 11733011, 7849017, 15526166]
A6IE88 activates Actg1 [HINT, Lit-BM-17, Wang; PMID 22847007, 35271311]
Wasf1 (Actin-binding protein WASF1) activates Actg1 [Cui2007, HINT, HPRD, Wang; PMID 10970852, 35271311]
A0A0G2K8Y1 acts on Actg1 [PhosphoPoint, SPIKE; PMID 14743216]
A6HJQ8 acts on Actg1 [PhosphoPoint, SPIKE; PMID 14743216]
A6IC17 acts on Actg1 [PhosphoPoint, SPIKE; PMID 14743216]
A6IIB5 acts on Actg1 [PhosphoPoint, SPIKE; PMID 14743216]
A6IW61 acts on Actg1 [PhosphoPoint, SPIKE; PMID 14743216]
A6JCC7 activates Actg1 [SPIKE, Wang; PMID 9368021]
Chuk acts on Actg1 [PhosphoPoint, SPIKE; PMID 14743216]
Map3k1 acts on Actg1 [PhosphoPoint, SPIKE; PMID 14743216]
Map3k7 (Mitogen-activated protein kinase kinase kinase 7) acts on Actg1 [PhosphoPoint, SPIKE; PMID 14743216]
Ptpn6 inhibits Actg1 [SIGNOR; PMID 12646642]
Ripk3 acts on Actg1 [PhosphoPoint, SPIKE; PMID 14743216]
Signalling regulators without a cited paper, each activates Actg1: A6J069, Baiap2, Myl11, Myl12b, Myl2, Myl7, Myl9, Prkca, Prkcb, Prkcd, Prkce, Prkcg, Prkch, Prkcq, Rhoa, Was [Wang]; A6K1D0, Wasf2 [Cui2007, Wang]; Pfn1 [Cui2007, KEGG-MEDICUS, Wang]
E2f4 induces transcription of Actg1 [DoRothEA-A, HTRIdb, PAZAR, RegNetwork, TRED, DoRothEA confidence A; PMID 17531812]
Jun (Transcription factor Jun) induces transcription of Actg1 [NTNU.Curated; PMID 16565071]
Myc (Myc proto-oncogene protein) induces transcription of Actg1 [DoRothEA-A, HTRI, HTRIdb, RegNetwork, TRED, DoRothEA confidence A; PMID 12695333]
Transcription factors without a cited paper, each regulates transcription of Actg1: Elk1 [ReMap, RegNetwork, TRED, DoRothEA confidence B]
Dephosphorylation at Tyr218 by Ptpn6 [SIGNOR; PMID 12646642]; Ptpn6 [SIGNOR; PMID 12646642]
Phosphorylation at Tyr218 by Ptpn6 [SIGNOR; PMID 12646642]
Binding partners, no direction known: A6HBL2 [HINT, HPRD, HuRI, InnateDB, IntAct, SPIKE, Wang; PMID 25910212, 35271311, 16189514, 25416956, 32296183]; A6JZG3 [HPRD, SPIKE; PMID 16169070]; Actb [HINT, HPRD, HuRI, InnateDB, IntAct, SPIKE; PMID 25910212, 16189514, 25416956, 21516116, 29892012, 30886144, 31515488, 32296183]; Actg1 [HINT, HPRD, IntAct; PMID 25910212, 27324845, 30270174, 36790143, 16189514, 21516116, 25416956]; Actn1 [Cui2007, Wang]; Anxa5 [HPRD, SPIKE; PMID 10903505, 16189514]; Atf7ip [HPRD, SPIKE; PMID 15231748]; Cap1 [HINT, HPRD, Lit-BM-17; PMID 35271311, 8761950, 11950878]; Cap2 [HINT, HPRD, HuRI, InnateDB, IntAct; PMID 25910212, 35271311, 8761950, 25416956, 32296183]; Cfl1 [HINT, HPRD, HuRI, InnateDB, IntAct, SPIKE, Wang; PMID 35271311, 16189514, 25416956, 32296183, 16713569]; Dstn [HPRD, HuRI, InnateDB, IntAct, SPIKE; PMID 8399167, 25416956, 16189514, 32296183]; Ehhadh [InnateDB, IntAct; PMID 25416956, 31515488]; Eif6 [HPRD, SPIKE; PMID 16169070]; Ikbkg [HINT, SPIKE; PMID 14743216, 30561431]; Mlh1 [IntAct, Lit-BM-17; PMID 20706999]; Ndrg1 [HPRD, SPIKE; PMID 17220478]; Ntaq1 [HuRI, InnateDB, IntAct; PMID 25416956, 31515488, 32296183]; Pfn2 [HINT, HPRD, SPIKE, Wang; PMID 35271311, 16169070]; Prss23 [HPRD, SPIKE; PMID 16169070]; Ptpro [HPRD, SPIKE; PMID 16169070]; Sh3gl2 [HPRD, SPIKE; PMID 16169070, 16713569]; Tln1 [Cui2007, Wang]; Traf2 [HINT, IntAct, Lit-BM-17, SPIKE; PMID 14743216, 30561431, 25241761]; Vasp [HINT, HPRD, Wang; PMID 12372613, 35271311]; Vcl [HINT, SPIKE, Wang; PMID 15163412, 26496610, 16189514]